MapMan bin: Protein translocation > endoplasmic reticulum > co-translational insertion system > SRP (signal recognition particle) complex > component SRP14
Species: Saccharum spontaneum
Database: MapMan bin assignment (PLAZA 5.0)
Identifier: 23.3.1.1.4
Parent bin: Protein translocation > endoplasmic reticulum > co-translational insertion system > SRP (signal recognition particle) complex

Genes assigned to this bin (3):
- Sspon.05G0002980-1A
- Sspon.05G0002980-2B
- Sspon.05G0002980-3D
